UDP-alpha-D-glucuronate biosynthesis in Vidua macroura

Class: Nucleotide-sugar biosynthesis. Proteins placed by automatic annotation (unreviewed entries).

Sub-pathway: UDP-alpha-D-glucuronate from UDP-alpha-D-glucose
Step 1 of 1: UDP-glucose 6-dehydrogenase (EC 1.1.1.22). Genes: Ugdh (VIDMAC_R06893, A0A852F310)
  UDP-alpha-D-glucose + 2 NAD(+) + H2O = UDP-alpha-D-glucuronate + 2 NADH + 3 H(+) [RHEA:23596]
